Pathway: Peroxisome - Rhizophagus irregularis
KEGG pathway rie04146
Organism: Rhizophagus irregularis (Eukaryotes > Fungi > Fungi incertae sedis > Mucoromycota)
Genes are placed on KEGG's reference pathway by orthology. The organism may not use every step.
Class: Cellular Processes > Transport and catabolism

Peroxisomes are essential organelles that play a key role in redox signalling and lipid homeostasis. They contribute to many crucial metabolic processes such as fatty acid oxidation, biosynthesis of ether lipids and free radical detoxification. The biogenesis of peroxisomes starts with the early peroxins PEX3, PEX16 and PEX19 and proceeds via several steps. The import of membrane proteins into peroxisomes needs PEX19 for recognition, targeting and insertion via docking at PEX3. Matrix proteins in the cytosol are recognized by peroxisomal targeting signals (PTS) and transported to the docking complex at the peroxisomal membrane. Peroxisomes' deficiencies lead to severe and often fatal inherited peroxisomal disorders (PD). PDs are usually classified in two groups. The first group is disorders of peroxisome biogenesis which include Zellweger syndrome, and the second group is single peroxisomal enzyme deficiencies.

## Genes
- OCT59_028362: uncharacterized protein [K00106; EC 1.17.1.4, 1.17.3.2]
- OCT59_020469: uncharacterized protein [K00232; EC 1.3.3.6]
- OCT59_003979: uncharacterized protein [K00273; EC 1.4.3.3]
- OCT59_010403: uncharacterized protein [K00624; EC 2.3.1.7]
- OCT59_017506: uncharacterized protein [K00803; EC 2.5.1.26]
- OCT59_014632: uncharacterized protein [K07513; EC 2.3.1.16]
- OCT59_017452: uncharacterized protein [K08726; EC 3.3.2.10, 3.1.3.76]
- OCT59_006603: uncharacterized protein [K12663; EC 5.3.3.21]
- OCT59_018634: uncharacterized protein [K13335]
- OCT59_012160: uncharacterized protein [K13345]
- OCT59_013415: uncharacterized protein [K13348]
- OCT59_025819: uncharacterized protein [K13350]
- OCT59_018756: uncharacterized protein [K13354]
